AMP biosynthesis via de novo pathway in Acinetobacter pragensis

Class: Purine metabolism. Proteins placed by automatic annotation (unreviewed entries).

Sub-pathway: AMP from IMP
Step 1 of 2: adenylosuccinate synthase (EC 6.3.4.4). Genes: purA (AZH43_02850, A0A151XZM3)
  IMP + L-aspartate + GTP = N(6)-(1,2-dicarboxyethyl)-AMP + GDP + phosphate + 2 H(+) [RHEA:15753]
Step 2 of 2: adenylosuccinate lyase (EC 4.3.2.2). Genes: AZH43_12405 (A0A151Y1U5)
  (2S)-2-[5-amino-1-(5-phospho-beta-D-ribosyl)imidazole-4-carboxamido]succinate = 5-amino-1-(5-phospho-beta-D-ribosyl)imidazole-4-carboxamide + fumarate [RHEA:23920]
  N(6)-(1,2-dicarboxyethyl)-AMP = fumarate + AMP [RHEA:16853]
